Organism: Humisphaera borealis M1803, genome GCF_015169395.1 (Planctomycetota); 30 of 33 orthologous groups of one pathway present.

- RplA, Ribosomal protein L1 (COG0081): IPV69_RS23850 (WP_206292233.1, 231 aa)
- RplB, Ribosomal protein L2 (COG0090): IPV69_RS18370 (WP_206291178.1, 288 aa)
- RplC, Ribosomal protein L3 (COG0087): IPV69_RS18355 (WP_206291175.1, 220 aa)
- RplD, Ribosomal protein L4 (COG0088): IPV69_RS18360 (WP_206291176.1, 212 aa)
- RplE, Ribosomal protein L5 (COG0094): IPV69_RS18415 (WP_206291186.1, 242 aa)
- RplF, Ribosomal protein L6P/L9E (COG0097): IPV69_RS18430 (WP_206291189.1, 181 aa)
- RplI, Ribosomal protein L9 (COG0359): IPV69_RS16410 (WP_206290771.1, 176 aa)
- RplJ, Ribosomal protein L10 (COG0244): IPV69_RS23855 (WP_206292234.1, 204 aa)
- RplK, Ribosomal protein L11 (COG0080): IPV69_RS23845 (WP_206292232.1, 142 aa)
- RplL, Ribosomal protein L7/L12 (COG0222): IPV69_RS01395 (WP_206293124.1, 171 aa), IPV69_RS23860 (WP_206292235.1, 131 aa)
- RplM, Ribosomal protein L13 (COG0102): IPV69_RS08875 (WP_206294732.1, 144 aa)
- RplN, Ribosomal protein L14 (COG0093): IPV69_RS18405 (WP_206291184.1, 128 aa)
- RplO, Ribosomal protein L15 (COG0200): IPV69_RS18445 (WP_261361974.1, 200 aa)
- RplP, Ribosomal protein L16/L10AE (COG0197): IPV69_RS18390 (WP_206295654.1, 138 aa)
- RplR, Ribosomal protein L18 (COG0256): IPV69_RS18435 (WP_206291190.1, 123 aa)
- RplS, Ribosomal protein L19 (COG0335): IPV69_RS10025 (WP_206294972.1, 141 aa)
- RplT, Ribosomal protein L20 (COG0292): IPV69_RS13145 (WP_206295572.1, 124 aa)
- RplU, Ribosomal protein L21 (COG0261): IPV69_RS22295 (WP_206291936.1, 103 aa)
- RplV, Ribosomal protein L22 (COG0091): IPV69_RS18380 (WP_206291180.1, 112 aa)
- RplW, Ribosomal protein L23 (COG0089): IPV69_RS18365 (WP_206291177.1, 92 aa)
- RplX, Ribosomal protein L24 (COG0198): IPV69_RS18410 (WP_206291185.1, 118 aa)
- RplY, Ribosomal protein L25 (general stress protein Ctc) (COG1825): IPV69_RS16430 (WP_206290775.1, 211 aa)
- RpmA, Ribosomal protein L27 (COG0211): IPV69_RS20370 (WP_206291561.1, 86 aa)
- RpmB, Ribosomal protein L28 (COG0227): IPV69_RS08085 (WP_206294519.1, 88 aa)
- RpmC, Ribosomal protein L29 (COG0255): IPV69_RS18395 (WP_206291182.1, 68 aa)
- RpmE, Ribosomal protein L31 (COG0254): IPV69_RS16105 (WP_241179932.1, 78 aa)
- RpmF, Ribosomal protein L32 (COG0333): IPV69_RS19120 (WP_206291319.1, 62 aa)
- RpmG, Ribosomal protein L33 (COG0267): IPV69_RS23825 (WP_206292229.1, 54 aa)
- RpmI, Ribosomal protein L35 (COG0291): IPV69_RS13140 (WP_206295571.1, 95 aa)
- RpmJ, Ribosomal protein L36 (COG0257): IPV69_RS18460 (WP_206291193.1, 37 aa)
Not found in this genome: RplQ (COG0203), RpmD (COG1841), RpmH (COG0230)

Pathway or system: Ribosome 50S subunit.
